198815.4 (emmamglass/ProbioticsAndWomensHealth): Benzoate degradation
Organism: Vibrio superstes
12 reactions and 13 genes.
The model file names no subsystems; reactions are grouped by the subsystem or pathway that their identifiers have in BiGG, VMH, KEGG or MetaCyc, so a group may be only a fragment of its pathway.
Identifiers like gfl:GRFL_2775 are KEGG genes, often of other species, which seem to stand in for this genome's matching genes.

1. Catechol:oxygen 2,3-oxidoreductase(decyclizing) (rxn00587_c), EC 1.13.11.2
   Catechol + O2 => 2-Hydroxymuconic semialdehyde + H+  (cytosol)
   Genes: gfl:GRFL_2775

2. 2-Hydroxymuconate-Semialdehyde Formylhydrolase (rxn01896_c), EC 3.7.1.9
   H2O + 2-Hydroxymuconic semialdehyde => Formate + H+ + Oxopent-4-enoate  (cytosol)
   Genes: gag:Glaag_0079

3. 2,3-dihydroxybenzenesulfonate 2,3-dioxygenase (rxn07602_c), EC 1.13.11.2
   3-Sulfocatechol + H2O + O2 => Sulfite + 2-Hydroxymuconate + 2 H+  (cytosol)
   Genes: gfl:GRFL_2775

4. 4-Hydroxy-4-Methyl-2-Oxoglutarate Pyruvate-Lyase (Pyruvate-Forming) (rxn00004_c), EC 4.1.3.17
   Parapyruvate <=> 2 Pyruvate  (cytosol)
   Genes: psee:FRP1_04510

5. 4-Carboxy-4-Hydroxy-2-Oxoadipate Oxaloacetate-Lyase (Pyruvate-Forming) (rxn00255_c), EC 4.1.3.17
   4-Carboxy-4-hydroxy-2-oxoadipate <=> Pyruvate + Oxaloacetate  (cytosol)
   Genes: psee:FRP1_04510

6. 3-hydroxypimeloyl-CoA:NAD+ oxidoreductase (rxn03617_c), EC 1.1.1.259
   3-Hydroxypimelyl-CoA + NAD <=> 3-Ketopimelyl-CoA + NADH + H+  (cytosol)
   Genes: vbr:A6E01_08575 or vbr:A6E01_12975

7. dicarboxylate 3oxoacyl-coa thiolase (c7:0) (rxn03866_c), EC 2.3.1.-
   CoA + 3-Ketopimelyl-CoA <=> Glutaryl-CoA + Acetyl-CoA  (cytosol)
   Genes: vbr:A6E01_08580 or vbr:A6E01_12980

8. benzoate 1,2-dioxygenase (rxn03897_c), EC 1.14.12.10
   NADH + O2 + H+ + Benzoate => cis-1,2-dihydroxybenzoate + NAD  (cytosol)
   Genes: mme:Marme_1559

9. rxn03898 (rxn03898_c), EC 1.14.12.10
   NADPH + O2 + H+ + Benzoate => NADP + cis-1,2-dihydroxybenzoate  (cytosol)
   Genes: mme:Marme_1559

10. 2-Pyrone-4,6-dicarboxylate lactonohydrolase (rxn02980_c), EC 3.1.1.57
   2-Pyrone-4,6-dicarboxylate + H2O <=> H+ + 4-Carboxy-2-hydroxyhexa-2,4-dienedioate  (cytosol)
   Genes: svc:STVA_09650

11. 4-Carboxymuconolactone carboxy-lyase (rxn02483_c), EC 4.1.1.44
   4-Carboxymuconolactone + H+ => CO2 + 3-oxoadipate-enol-lactone  (cytosol)
   Genes: fre:Franean1_4779 or hyf:DTO96_101387

12. 4-Carboxymethylbut-3-en-4-olide enol-lactonohydrolase (rxn02144_c), EC 3.1.1.24
   3-oxoadipate-enol-lactone + H2O <=> 3-Oxoadipate + H+  (cytosol)
   Genes: nel:NELON_10010 or brn:D1F64_19280

Genes: nel:NELON_10010, brn:D1F64_19280, gfl:GRFL_2775, psee:FRP1_04510, vbr:A6E01_08575, vbr:A6E01_12975, vbr:A6E01_08580, vbr:A6E01_12980, mme:Marme_1559, gag:Glaag_0079, svc:STVA_09650, fre:Franean1_4779, hyf:DTO96_101387